A KEGG organism pathway
Organism: Candidozyma auris (Eukaryotes > Fungi > Ascomycetes > Pichiomycetes)
Projected from a reference pathway through KEGG orthologs, so not all of it need apply to this organism.

Reactions:
  Phosphatidate => 1,2-Diacyl-sn-glycerol. Phosphatidate + H2O <=> 1,2-Diacyl-sn-glycerol + Orthophosphate (R02239, EC 3.1.3.4). Catalysed by phosphatidate phosphatase LPIN: CJI96_0000880; diacylglycerol diphosphate phosphatase / phosphatidate phosphatase: CJI96_0001180, CJI96_0004048, CJI96_0004199.
  1,2-Diacyl-sn-glycerol => Phosphatidate. CTP + 1,2-Diacyl-sn-glycerol <=> CDP + Phosphatidate (R09944, EC 2.7.1.174). Catalysed by diacylglycerol kinase (CTP): CJI96_0001861.
  Phosphatidylcholine => 1-Acyl-sn-glycero-3-phosphocholine. Phosphatidylcholine + H2O <=> 1-Acyl-sn-glycero-3-phosphocholine + Fatty acid (R01315, EC 3.1.1.4). Catalysed by TAG lipase / steryl ester hydrolase / phospholipase A2 / LPA acyltransferase: CJI96_0002466.
  1-Acyl-sn-glycero-3-phosphocholine => Phosphatidylcholine. Acyl-CoA + 1-Acyl-sn-glycero-3-phosphocholine <=> CoA + Phosphatidylcholine (R01318, EC 2.3.1.23). Catalysed by lysophospholipid acyltransferase: CJI96_0002990.
  sn-Glycerol 3-phosphate <=> Glycerone phosphate. sn-Glycerol 3-phosphate + NAD+ <=> Glycerone phosphate + NADH + H+ (R00842, EC 1.1.1.8). Catalysed by glycerol-3-phosphate dehydrogenase (NAD+): CJI96_0002019, CJI96_0002218.
  Acylglycerone phosphate => 1-Acyl-sn-glycerol 3-phosphate. 1-Acyl-sn-glycerol 3-phosphate + NADP+ <=> Acylglycerone phosphate + NADPH + H+ (R02756, EC 1.1.1.101). Catalysed by 1-acylglycerone phosphate reductase: CJI96_0000668, CJI96_0001929, CJI96_0004918.
  1-Acyl-sn-glycerol 3-phosphate => Phosphatidate. Phosphatidate + CoA <=> 1-Acyl-sn-glycerol 3-phosphate + Acyl-CoA (R02241, EC 2.3.1.51). Catalysed by lysophosphatidate acyltransferase: CJI96_0002519; lysophospholipid acyltransferase: CJI96_0002990; TAG lipase / steryl ester hydrolase / phospholipase A2 / LPA acyltransferase: CJI96_0002466; 1-acylglycerol-3-phosphate O-acyltransferase: CJI96_0003932.
  sn-Glycerol 3-phosphate <=> Glycerone phosphate. sn-Glycerol 3-phosphate + FAD <=> Glycerone phosphate + FADH2 (R00848, EC 1.1.5.3). Catalysed by glycerol-3-phosphate dehydrogenase: CJI96_0000257.
  sn-Glycerol 3-phosphate => 1-Acyl-sn-glycerol 3-phosphate. sn-Glycerol 3-phosphate + Acyl-CoA <=> 1-Acyl-sn-glycerol 3-phosphate + CoA (R00851, EC 2.3.1.15). Catalysed by glycerol-3-phosphate O-acyltransferase / dihydroxyacetone phosphate acyltransferase: CJI96_0000685, CJI96_0005088.
  Phosphatidylethanolamine => 1-Acyl-sn-glycero-3-phosphoethanolamine. Phosphatidylethanolamine + H2O <=> 1-Acyl-sn-glycero-3-phosphoethanolamine + Fatty acid (R02053, EC 3.1.1.4). Catalysed by TAG lipase / steryl ester hydrolase / phospholipase A2 / LPA acyltransferase: CJI96_0002466.
  1-Acyl-sn-glycero-3-phosphoethanolamine => Phosphatidylethanolamine. Phosphatidylethanolamine + CoA <=> 1-Acyl-sn-glycero-3-phosphoethanolamine + Acyl-CoA (R04480, EC 2.3.1.23). Catalysed by lysophospholipid acyltransferase: CJI96_0002990.
  Phosphatidylglycerol => 1,2-Diacyl-sn-glycerol + 1,2-Diacyl-sn-glycerol. Phosphatidylglycerol + H2O <=> 1,2-Diacyl-sn-glycerol + sn-Glycerol 3-phosphate (R02027, EC 3.1.4.-). Catalysed by phosphatidylglycerol phospholipase C: CJI96_0002913.
  1-Acylglycerophosphoinositol => 1-Phosphatidyl-D-myo-inositol. Acyl-CoA + 1-Acylglycerophosphoinositol <=> CoA + 1-Phosphatidyl-D-myo-inositol (R09034, EC 2.3.1.-). Catalysed by lysophospholipid acyltransferase: CJI96_0002990.
  1-Acyl-sn-glycero-3-phosphoserine => Phosphatidylserine. Acyl-CoA + 1-Acyl-sn-glycero-3-phosphoserine <=> CoA + Phosphatidylserine (R09035, EC 2.3.1.-). Catalysed by lysophospholipid acyltransferase: CJI96_0002990.
  1-Acyl-sn-glycero-3-phosphoglycerol => Phosphatidylglycerol. Acyl-CoA + 1-Acyl-sn-glycero-3-phosphoglycerol <=> CoA + Phosphatidylglycerol (R09036, EC 2.3.1.-). Catalysed by lysophospholipid acyltransferase: CJI96_0002990.

The pathway described above: Glycerophospholipid metabolism - Candidozyma auris
KEGG pathway caur00564
Class: Metabolism > Lipid metabolism

Modules complete in this genome:
  Phosphatidylcholine (PC) biosynthesis, PE => PC (M00091)
  Phosphatidylethanolamine (PE) biosynthesis, ethanolamine => PE (M00092)
  Phosphatidylethanolamine (PE) biosynthesis, PA => PS => PE (M00093)
